A KEGG organism pathway
Organism: Lichenostomus cassidix (helmeted honeyeater)
Genes are placed on KEGG's reference pathway by orthology. The organism may not use every step.
Only part of this genome's gene assignments is listed here.

## Reactions
2-Aminoethylphosphonate => CMP-2-aminoethylphosphonate. CTP + 2-Aminoethylphosphonate <=> Diphosphate + CMP-2-aminoethylphosphonate (R04247, EC 2.7.7.14). Catalysed by ethanolamine-phosphate cytidylyltransferase: PCYT2 (146429466).
N-Trimethyl-2-aminoethylphosphonate => CMP-N-trimethyl-2-aminoethylphosphonate. CTP + N-Trimethyl-2-aminoethylphosphonate <=> Diphosphate + CMP-N-trimethyl-2-aminoethylphosphonate (R02590, EC 2.7.7.15). Catalysed by choline-phosphate cytidylyltransferase: PCYT1A (146433239), PCYT1B (146444203).

This pathway is Phosphonate and phosphinate metabolism - Lichenostomus cassidix (helmeted honeyeater).
KEGG pathway lcai00440
Class: Metabolism > Metabolism of other amino acids
